# Luteimonas fraxinea D4P002

Carbohydrate-active enzymes of this genome, by CAZy family (locus or protein name [GenBank protein]).
Taxonomy ID: 2901869
Lineage: cellular organisms; Bacteria; Pseudomonadota; Gammaproteobacteria; Xanthomonadales; Xanthomonadaceae; Luteimonas
Glycoside Hydrolases (GH) in 31 proteins; GlycosylTransferases (GT) in 38 proteins; Polysaccharide Lyases (PL) in 1 proteins; Carbohydrate Esterases (CE) in 5 proteins; Carbohydrate-Binding Modules (CBM) in 11 proteins

GH1+GT4
  LU699_09655 [UHH08596.1]
GH3
  LU699_06360 [UHH11330.1]
  LU699_00620 (NagZ) [UHH10283.1]
  LU699_01100 [UHH10370.1]
  LU699_08355 (BglX) [UHH11699.1]
GH13
  LU699_02950 [UHH10711.1]
  LU699_02940 [UHH10709.1]
GH15
  LU699_12420 [UHH09096.1]
GH16
  LU699_00475 [UHH10256.1]
GH19
  LU699_09360 (fragment) [UHH08540.1]
GH23
  LU699_02575 [UHH11823.1]
  LU699_07230 [UHH11486.1]
  LU699_05170 [UHH11848.1]
  LU699_12780 [UHH09163.1]
  LU699_12825 [UHH09172.1]
GH23+CBM50
  LU699_14440 [UHH09468.1]
  LU699_15325 [UHH09618.1]
GH25
  LU699_16605 [UHH09855.1]
GH43+CBM91
  LU699_12145 [UHH09045.1]
  LU699_12205 [UHH09056.1]
GH73
  LU699_05795 (FlgJ) [UHH11227.1]
GH92
  LU699_06300 [UHH11863.1]
GH97
  LU699_02605 [UHH10646.1]
GH103
  LU699_08450 [UHH11716.1]
  LU699_05640 (MltB) [UHH11198.1]
GH144
  LU699_01125 [UHH10374.1]
GH158
  LU699_05275 [UHH11131.1]
GH186
  LU699_11360 [UHH08902.1]
GT1
  LU699_07280 [UHH11496.1]
  LU699_08200 [UHH11671.1]
GT2
  LU699_06405 [UHH11338.1]
  LU699_15785 (PgaC) [UHH09701.1]
  LU699_04875 [UHH11058.1]
  LU699_07290 [UHH11498.1]
  LU699_12340 [UHH09080.1]
  LU699_12335 [UHH09079.1]
  LU699_13495 [UHH09299.1]
  LU699_09795 [UHH08621.1]
  LU699_11365 (MdoH) [UHH08903.1]
  LU699_11960 [UHH09009.1]
GT4
  LU699_01475 [UHH10431.1]
  LU699_10510 [UHH11904.1]
  LU699_09525 (fragment) [UHH08572.1]
  LU699_09520 (fragment) [UHH08571.1]
  LU699_09505 [UHH08568.1]
  LU699_11920 [UHH09001.1]
GT4+GT4
  LU699_04375 [UHH10971.1]
  LU699_11915 [UHH09000.1]
GT9
  LU699_15370 [UHH09625.1]
GT19
  LU699_02030 (LpxB) [UHH10534.1]
GT20
  LU699_00355 (GgpS) [UHH10232.1]
  LU699_12415 [UHH09095.1]
GT28
  LU699_05055 [UHH11093.1]
GT30
  LU699_10525 (WaaA) [UHH08751.1]
GT51
  LU699_04360 (MrcB) [UHH10968.1]
  LU699_04470 [UHH10990.1]
  LU699_13490 (MtgA) [UHH09298.1]
GT84+GH189+GH94
  LU699_02970 [UHH11826.1]
GT119
  LU699_04735 (FtsW) [UHH11034.1]
  LU699_05645 (RodA) [UHH11199.1]
GT121
  LU699_10515 [UHH08749.1]
GT122
  LU699_09510 [UHH08569.1]
GTnc
  LU699_04880 [UHH11059.1]
  LU699_12345 [UHH09081.1]
  LU699_09515 [UHH08570.1]
PL10
  LU699_12135 (PelA) [UHH09043.1]
CE4+GH153
  LU699_15790 (PgaB) [UHH09702.1]
CE8
  LU699_12130 [UHH09042.1]
CE11
  LU699_04705 (LpxC) [UHH11028.1]
CE12
  LU699_12230 [UHH11918.1]
  LU699_12150 [UHH09046.1]
CBM32
  LU699_00485 [UHH10258.1]
  LU699_01095 [UHH10369.1]
  LU699_01105 [UHH10371.1]
CBM50
  LU699_05700 [UHH11209.1]
  LU699_01350 [UHH10413.1]
  LU699_09095 [UHH08488.1]
  LU699_12315 [UHH09075.1]